# Histidine metabolism - Pseudomonas oryzihabitans PRS08-11306
KEGG pathway ppsl00340
Organism: Pseudomonas oryzihabitans PRS08-11306 (Prokaryotes > Bacteria > other Gammaproteobacteria > Pseudomonas)
Genes are placed on KEGG's reference pathway by orthology. The organism may not use every step.
Class: Metabolism > Amino acid metabolism

## Histidine biosynthesis, PRPP => histidine (module M00026, complete in this genome)
1. 5-Phospho-alpha-D-ribose 1-diphosphate <=> 1-(5-Phospho-D-ribosyl)-ATP. 1-(5-Phospho-D-ribosyl)-ATP + Diphosphate <=> ATP + 5-Phospho-alpha-D-ribose 1-diphosphate (R01071, EC 2.4.2.17). Catalysed by ATP phosphoribosyltransferase: BJP27_20805; ATP phosphoribosyltransferase regulatory subunit: BJP27_11495.
2. 1-(5-Phospho-D-ribosyl)-ATP => Phosphoribosyl-AMP. 1-(5-Phospho-D-ribosyl)-ATP + H2O <=> Phosphoribosyl-AMP + Diphosphate (R04035, EC 3.6.1.31). Catalysed by phosphoribosyl-ATP pyrophosphohydrolase: BJP27_17425.
3. Phosphoribosyl-AMP => 5-(5-Phospho-D-ribosylaminoformimino)-1-(5-phosphoribosyl)-imidazole-4-carboxamide. Phosphoribosyl-AMP + H2O <=> 5-(5-Phospho-D-ribosylaminoformimino)-1-(5-phosphoribosyl)-imidazole-4-carboxamide (R04037, EC 3.5.4.19). Catalysed by phosphoribosyl-AMP cyclohydrolase: hisI (BJP27_17430).
4. 5-(5-Phospho-D-ribosylaminoformimino)-1-(5-phosphoribosyl)-imidazole-4-carboxamide <=> N-(5'-Phospho-D-1'-ribulosylformimino)-5-amino-1-(5''-phospho-D-ribosyl)-4-imidazolecarboxamide (R04640, EC 5.3.1.16). Catalysed by phosphoribosylformimino-5-aminoimidazole carboxamide ribotide isomerase: BJP27_12555.
5. N-(5'-Phospho-D-1'-ribulosylformimino)-5-amino-1-(5''-phospho-D-ribosyl)-4-imidazolecarboxamide => D-erythro-1-(Imidazol-4-yl)glycerol 3-phosphate. N-(5'-Phospho-D-1'-ribulosylformimino)-5-amino-1-(5''-phospho-D-ribosyl)-4-imidazolecarboxamide + L-Glutamine <=> D-erythro-1-(Imidazol-4-yl)glycerol 3-phosphate + 1-(5'-Phosphoribosyl)-5-amino-4-imidazolecarboxamide + L-Glutamate (R04558, EC 4.3.2.10). Catalysed by imidazole glycerol-phosphate synthase subunit HisF: BJP27_12550; imidazole glycerol-phosphate synthase subunit HisH: BJP27_12565.
6. D-erythro-1-(Imidazol-4-yl)glycerol 3-phosphate => 3-(Imidazol-4-yl)-2-oxopropyl phosphate. D-erythro-1-(Imidazol-4-yl)glycerol 3-phosphate <=> 3-(Imidazol-4-yl)-2-oxopropyl phosphate + H2O (R03457, EC 4.2.1.19). Catalysed by imidazoleglycerol-phosphate dehydratase: BJP27_12570.
7. 3-(Imidazol-4-yl)-2-oxopropyl phosphate <=> L-Histidinol phosphate. L-Histidinol phosphate + 2-Oxoglutarate <=> 3-(Imidazol-4-yl)-2-oxopropyl phosphate + L-Glutamate (R03243, EC 2.6.1.9). Catalysed by histidinol-phosphate aminotransferase: BJP27_06495, BJP27_20815.
8. L-Histidinol phosphate => L-Histidinol. L-Histidinol phosphate + H2O <=> L-Histidinol + Orthophosphate (R03013, EC 3.1.3.15). Catalysed by histidinol-phosphatase: BJP27_10320.
9. L-Histidinol => L-Histidinal. L-Histidinol + NAD+ <=> L-Histidinal + NADH + H+ (R03012, EC 1.1.1.23). Catalysed by histidinol dehydrogenase: BJP27_20810.
10. L-Histidinal => L-Histidine. L-Histidinal + H2O + NAD+ <=> L-Histidine + NADH + H+ (R01163, EC 1.1.1.23). Catalysed by histidinol dehydrogenase: BJP27_20810.

## Histidine degradation, histidine => N-formiminoglutamate => glutamate (module M00045, complete in this genome)
1. L-Histidine => Urocanate. L-Histidine <=> Urocanate + Ammonia (R01168, EC 4.3.1.3). Catalysed by histidine ammonia-lyase: BJP27_10910, BJP27_21165.
2. Urocanate => 4-Imidazolone-5-propanoate. 4-Imidazolone-5-propanoate <=> Urocanate + H2O (R02914, EC 4.2.1.49). Catalysed by urocanate hydratase: BJP27_03870.
3. 4-Imidazolone-5-propanoate => N-Formimino-L-glutamate. 4-Imidazolone-5-propanoate + H2O <=> N-Formimino-L-glutamate (R02288, EC 3.5.2.7). Catalysed by imidazolonepropionase: BJP27_03880.
4. N-Formimino-L-glutamate => N-Formyl-L-glutamate. N-Formimino-L-glutamate + H2O <=> N-Formyl-L-glutamate + Ammonia (R02286, EC 3.5.3.13). Catalysed by formimidoylglutamate deiminase: BJP27_03890.
5. N-Formyl-L-glutamate => L-Glutamate. N-Formyl-L-glutamate + H2O <=> Formate + L-Glutamate (R00525, EC 3.5.1.68). Catalysed by N-formylglutamate deformylase: BJP27_03885.

## Further reactions
* L-Histidine => Hercynine. L-Histidine + 3 S-Adenosyl-L-methionine + H+ <=> Hercynine + 3 S-Adenosyl-L-homocysteine (R01169, EC 2.1.1.44). Catalysed by L-histidine Nalpha-methyltransferase: BJP27_04615.
* Imidazole-4-acetaldehyde => Imidazole-4-acetate. Imidazole-4-acetaldehyde + NAD+ + H2O <=> Imidazole-4-acetate + NADH + H+ (R04065, EC 1.2.1.3). Catalysed by aldehyde dehydrogenase (NAD+): BJP27_01725, BJP27_04150, BJP27_11370.
* N-Methylhistamine => Methylimidazole acetaldehyde. N-Methylhistamine + H2O + Oxygen <=> Methylimidazole acetaldehyde + Ammonia + Hydrogen peroxide (R04674, EC 1.4.3.4). Catalysed by monoamine oxidase: BJP27_17855.

## Modules complete in this genome
* Histidine biosynthesis, PRPP => histidine (M00026)
* Histidine degradation, histidine => N-formiminoglutamate => glutamate (M00045)
